Organism: Fimbriiglobus ruber. Proteins placed by automatic annotation (unreviewed entries).

Member: apolipoprotein N-acyltransferase (EC 2.3.1.269). Genes: lnt (FRUB_00582, A0A225E120)
  N-terminal S-1,2-diacyl-sn-glyceryl-L-cysteinyl-[lipoprotein] + a glycerophospholipid = N-acyl-S-1,2-diacyl-sn-glyceryl-L-cysteinyl-[lipoprotein] + a 2-acyl-sn-glycero-3-phospholipid + H(+) [RHEA:48228]

Pathway: lipoprotein biosynthesis (N-acyl transfer) (protein modification) in Fimbriiglobus ruber.
